Mycolic acid biosynthesis - Bombilactobacillus folatiphilus
KEGG pathway bfp00074
Organism: Bombilactobacillus folatiphilus (Prokaryotes > Bacteria > Bacilli > Bombilactobacillus)
Projected from a reference pathway through KEGG orthologs, so not all of it need apply to this organism.
Only part of this genome's gene assignments is listed here.
Class: Metabolism > Lipid metabolism

Reactions
* Apo-[acyl-carrier protein] => Acyl-carrier protein. CoA + Apo-[acyl-carrier protein] <=> Adenosine 3',5'-bisphosphate + Acyl-carrier protein (R01625, EC 2.7.8.7). Catalysed by holo-[acyl-carrier protein] synthase: acpS (MOO45_01095).
